Threonine and Lysine Metabolism in Chitinimonas koreensis DSM 17726
Subsystem of EMBL GEMs Chitinimonas koreensis DSM 17726, a genome-scale metabolic model of Chitinimonas koreensis DSM 17726. It holds 13 reactions and 17 genes.
The model file names no subsystems; reactions are grouped by the subsystem or pathway that their identifiers have in BiGG, VMH, KEGG or MetaCyc, so a group may be only a fragment of its pathway.

1. Aspartate-semialdehyde dehydrogenase, EC 1.2.1.11
   L-Aspartate 4-semialdehyde + NADP+ + Phosphate <-> 4-Phospho-L-aspartate + H+ + NADPH  (cytosol)
   Genes: WP_034606748.1

2. Aspartate kinase, EC 2.7.2.4
   L-Aspartate + ATP <-> 4-Phospho-L-aspartate + ADP  (cytosol)
   Genes: WP_028446867.1

3. L-allo-threonine dehydrogenase, EC 1.1.1.381
   L-Allo-threonine + NADP+ <-> L-2-Amino-3-oxobutanoate + H+ + NADPH  (cytosol)
   Genes: WP_028444665.1 or WP_028445565.1

4. Dihydrodipicolinate synthase
   L-Aspartate 4-semialdehyde + Pyruvate -> 2,3-Dihydrodipicolinate + H+ + 2 H2O  (cytosol)
   Genes: WP_028446172.1 or WP_028446696.1

5. Dihydrodipicolinate reductase (NADPH), EC 1.3.1.26
   2,3-Dihydrodipicolinate + H+ + NADPH -> NADP+ + 2,3,4,5-Tetrahydrodipicolinate  (cytosol)
   Genes: WP_034606556.1

6. Tetrahydrodipicolinate succinylase, EC 2.3.1.117
   H2O + Succinyl-CoA + 2,3,4,5-Tetrahydrodipicolinate -> CoA + N-Succinyl-2-L-amino-6-oxoheptanedioate  (cytosol)
   Genes: WP_028446361.1 or WP_028447971.1

7. Succinyldiaminopimelate transaminase, EC 2.6.1.17
   2-Oxoglutarate + N-Succinyl-LL-2,6-diaminoheptanedioate <-> L-Glutamate + N-Succinyl-2-L-amino-6-oxoheptanedioate  (cytosol)
   Genes: WP_028447970.1

8. Homoserine kinase, EC 2.7.1.39
   ATP + L-Homoserine -> ADP + H+ + O-Phospho-L-homoserine  (cytosol)
   Genes: WP_028445836.1

9. Threonine synthase, EC 4.2.3.1
   H2O + O-Phospho-L-homoserine -> Phosphate + L-Threonine  (cytosol)
   Genes: WP_028445326.1

10. Succinyl-diaminopimelate desuccinylase, EC 3.5.1.18
   H2O + N-Succinyl-LL-2,6-diaminoheptanedioate -> LL-2,6-Diaminoheptanedioate + Succinate  (cytosol)
   Genes: WP_028445566.1

11. Diaminopimelate epimerase, EC 5.1.1.7
   LL-2,6-Diaminoheptanedioate <-> Meso-2,6-Diaminoheptanedioate  (cytosol)
   Genes: WP_028447194.1

12. Diaminopimelate decarboxylase, EC 4.1.1.20
   Meso-2,6-Diaminoheptanedioate + H+ -> CO2 + L-Lysine  (cytosol)
   Genes: WP_028445510.1

13. Lysine decarboxylase, EC 4.1.1.18
   H+ + L-Lysine -> 1,5-Diaminopentane + CO2  (cytosol)
   Genes: WP_028445117.1 or WP_028445163.1